UMP biosynthesis via salvage pathway in Mycobacterium arosiense ATCC BAA-1401 = DSM 45069

Class: Pyrimidine metabolism. Proteins placed by automatic annotation (unreviewed entries).

Sub-pathway: UMP from uracil
Step 1 of 1: uracil phosphoribosyltransferase (EC 2.4.2.9). Genes: upp (BST14_25370, A0A1W9Z6J6)
  UMP + diphosphate = 5-phospho-alpha-D-ribose 1-diphosphate + uracil [RHEA:13017]
